Organism: Aureimonas ureilytica. Proteins placed by automatic annotation (unreviewed entries).

Member: enoyl-[acyl-carrier-protein] reductase (NADH) (EC 1.3.1.9). Genes: NS365_08880 (A0A175RQ38), NS365_12015 (A0A175RQ60)
  a 2,3-saturated acyl-[ACP] + NAD(+) = a (2E)-enoyl-[ACP] + NADH + H(+) [RHEA:10240]
Member: beta-ketoacyl-[acyl-carrier-protein] synthase III (EC 2.3.1.180). Genes: fabH (NS365_07240, A0A175RUP3)
  malonyl-[ACP] + acetyl-CoA + H(+) = 3-oxobutanoyl-[ACP] + CO2 + CoA [RHEA:12080]
Member: 3-hydroxyacyl-[acyl-carrier-protein] dehydratase (EC 4.2.1.59); trans-2-decenoyl-[acyl-carrier-protein] isomerase (EC 5.3.3.14). Genes: fabA (NS365_08890, A0A175R6S5)
  a (3R)-hydroxyacyl-[ACP] = a (2E)-enoyl-[ACP] + H2O [RHEA:13097]
  (3R)-hydroxydecanoyl-[ACP] = (2E)-decenoyl-[ACP] + H2O [RHEA:41860]
  (2E)-decenoyl-[ACP] = (3Z)-decenoyl-[ACP] [RHEA:23568]
Member: 3-oxoacyl-[acyl-carrier-protein] reductase (EC 1.1.1.100). Genes: NS365_08250 (A0A175RQW6)
  a (3R)-hydroxyacyl-[ACP] + NADP(+) = a 3-oxoacyl-[ACP] + NADPH + H(+) [RHEA:17397]
Member: beta-ketoacyl-[acyl-carrier-protein] synthase I (EC 2.3.1.41); beta-ketoacyl-[acyl-carrier-protein] synthase II (EC 2.3.1.179). Genes: NS365_08240 (A0A175RRZ0)
  a fatty acyl-[ACP] + malonyl-[ACP] + H(+) = a 3-oxoacyl-[ACP] + holo-[ACP] + CO2 [RHEA:22836]
  (9Z)-hexadecenoyl-[ACP] + malonyl-[ACP] + H(+) = 3-oxo-(11Z)-octadecenoyl-[ACP] + holo-[ACP] + CO2 [RHEA:55040]
Other members. Genes: NS365_00440 (A0A147DBA7), acpP (NS365_08245, A0A175RTF9), NS365_03075 (A0A175RXG9)

Pathway: fatty acid biosynthesis (lipid metabolism) in Aureimonas ureilytica.
